Isopentenyl diphosphate biosynthesis via DXP pathway in Pandoraea horticolens

Class: Isoprenoid biosynthesis. Proteins placed by automatic annotation (unreviewed entries).

Sub-pathway: isopentenyl diphosphate from 1-deoxy-D-xylulose 5-phosphate
Step 1 of 6: 1-deoxy-D-xylulose-5-phosphate reductoisomerase (EC 1.1.1.267). Genes: dxr (PHO31112_04677, A0A5E4YR82)
  2-C-methyl-D-erythritol 4-phosphate + NADP(+) = 1-deoxy-D-xylulose 5-phosphate + NADPH + H(+) [RHEA:13717]
Step 2 of 6: 2-C-methyl-D-erythritol 4-phosphate cytidylyltransferase (EC 2.7.7.60). Genes: ispD (PHO31112_03509, A0A5E4WUM5)
  2-C-methyl-D-erythritol 4-phosphate + CTP + H(+) = 4-CDP-2-C-methyl-D-erythritol + diphosphate [RHEA:13429]
Step 3 of 6: 4-(cytidine 5'-diphospho)-2-C-methyl-D-erythritol kinase (EC 2.7.1.148). Genes: ipk (PHO31112_00067, A0A5E4RAI7)
  4-CDP-2-C-methyl-D-erythritol + ATP = 4-CDP-2-C-methyl-D-erythritol 2-phosphate + ADP + H(+) [RHEA:18437]
Step 4 of 6: 2-C-methyl-D-erythritol 2,4-cyclodiphosphate synthase (EC 4.6.1.12). Genes: ispF (PHO31112_03510, A0A5E4WUH2)
  4-CDP-2-C-methyl-D-erythritol 2-phosphate = 2-C-methyl-D-erythritol 2,4-cyclic diphosphate + CMP [RHEA:23864]
Step 5 of 6: (E)-4-hydroxy-3-methylbut-2-enyl-diphosphate synthase (flavodoxin) (EC 1.17.7.3). Genes: ispG (PHO31112_01151, A0A5E4T1H8)
  (2E)-4-hydroxy-3-methylbut-2-enyl diphosphate + oxidized [flavodoxin] + H2O + 2 H(+) = 2-C-methyl-D-erythritol 2,4-cyclic diphosphate + reduced [flavodoxin] [RHEA:43604]
Step 6 of 6: 4-hydroxy-3-methylbut-2-enyl diphosphate reductase (EC 1.17.7.4). Genes: ispH (PHO31112_01510, A0A5E4TM87)
  isopentenyl diphosphate + 2 oxidized [2Fe-2S]-[ferredoxin] + H2O = (2E)-4-hydroxy-3-methylbut-2-enyl diphosphate + 2 reduced [2Fe-2S]-[ferredoxin] + 2 H(+) [RHEA:24488]
  dimethylallyl diphosphate + 2 oxidized [2Fe-2S]-[ferredoxin] + H2O = (2E)-4-hydroxy-3-methylbut-2-enyl diphosphate + 2 reduced [2Fe-2S]-[ferredoxin] + 2 H(+) [RHEA:24825]
Step 6 of 6: 4-hydroxy-3-methylbut-2-enyl diphosphate reductase (EC 1.17.7.4). Genes: ispH (PHO31112_02668, A0A5E4VIU5)
  dimethylallyl diphosphate + 2 oxidized [2Fe-2S]-[ferredoxin] + H2O = (2E)-4-hydroxy-3-methylbut-2-enyl diphosphate + 2 reduced [2Fe-2S]-[ferredoxin] + 2 H(+) [RHEA:24825]
  isopentenyl diphosphate + 2 oxidized [2Fe-2S]-[ferredoxin] + H2O = (2E)-4-hydroxy-3-methylbut-2-enyl diphosphate + 2 reduced [2Fe-2S]-[ferredoxin] + 2 H(+) [RHEA:24488]
